# Cellular respiration > glycolysis > methylglyoxal degradation > glutathione-independent glyoxalase (GLY-III)

Organism: Panicum hallii
Source: MapMan bin assignment (PLAZA 5.0)

Genes assigned to this bin (1):
- Pahal.7G333400

Identifier: 2.1.2.3
Parent bin: Cellular respiration > glycolysis > methylglyoxal degradation
